One subsystem of AGORA2 Brevundimonas subvibrioides ATCC 15264, a genome-scale metabolic model of Brevundimonas subvibrioides ATCC 15264, version 2.01: 17 reactions and 8 genes.

reaction | equation | compartment | EC | gene rule | PMID
1-deoxy-D-xylulose 5-phosphate synthase | Glyceraldehyde 3-phosphate + H+ + Pyruvate => CO2 + 1-deoxy-D-xylulose 5-phosphate | cytosol | 4.1.3.37 | BRESU_RS13925 | -
1-deoxy-D-xylulose reductoisomerase, reversible | 1-deoxy-D-xylulose 5-phosphate + H+ + NADPH <=> 2-C-methyl-D-erythritol 4-phosphate + NADP+ | cytosol | 1.1.1.267 | BRESU_RS12415 | -
2-C-methyl-D-erythritol 4-phosphate cytidylyltransferase | 2-C-methyl-D-erythritol 4-phosphate + CTP + H+ => 4-(cytidine 5-diphospho)-2-C-methyl-D-erythritol + Diphosphate | cytosol | 2.7.7.60 | BRESU_RS08820 | -
4-(cytidine 5-diphospho)-2-C-methyl-D-erythritol kinase | 4-(cytidine 5-diphospho)-2-C-methyl-D-erythritol + ATP => 2-phospho-4-(cytidine 5-diphospho)-2-C-methyl-D-erythritol + ADP + H+ | cytosol | 2.7.1.148 | BRESU_RS13840 | -
2-C-methyl-D-erythritol 2,4-cyclodiphosphate synthase | 2-phospho-4-(cytidine 5-diphospho)-2-C-methyl-D-erythritol => 2-C-methyl-D-erythritol 2,4-cyclodiphosphate + CMP | cytosol | 4.6.1.12 | BRESU_RS08820 | -
2C-methyl-D-erythritol 2,4 cyclodiphosphate dehydratase | 2-C-methyl-D-erythritol 2,4-cyclodiphosphate + NADH => 1-hydroxy-2-methyl-2-(E)-butenyl 4-diphosphate + H2O + NAD+ | cytosol | 1.17.7.1 | BRESU_RS01580 | -
1-hydroxy-2-methyl-2-(E)-butenyl 4-diphosphate reductase (dmpp) | 1-hydroxy-2-methyl-2-(E)-butenyl 4-diphosphate + H+ + NADH => Dimethylallyl diphosphate + H2O + NAD+ | cytosol | 1.17.1.2 | BRESU_RS13570 | -
4-hydroxy-3-methylbut-2-enyl diphosphate reductase (NADP), reversible | 1-hydroxy-2-methyl-2-(E)-butenyl 4-diphosphate + H+ + NADPH <=> Dimethylallyl diphosphate + H2O + NADP+ | cytosol | 1.17.1.2 | BRESU_RS13570 | -
1-hydroxy-2-methyl-2-(E)-butenyl 4-diphosphate reductase (ipdp) | 1-hydroxy-2-methyl-2-(E)-butenyl 4-diphosphate + H+ + NADH => H2O + Isopentenyl diphosphate + NAD+ | cytosol | 1.17.1.2 | BRESU_RS13570 | -
all-trans-Heptaprenyltransferase | all-trans-Heptaprenyl diphosphate + Isopentenyl diphosphate => all-trans-Octaprenyl diphosphate + Diphosphate | cytosol | 2.5.1.90 | - | -
trans-hexaprenyltranstransferase | all-trans-Hexaprenyl diphosphate + Isopentenyl diphosphate => all-trans-Heptaprenyl diphosphate + Diphosphate | cytosol | 2.5.1.30 | - | -
Hexaprenyl-pyrophosphate-synthase | Farnesyl diphosphate + 3 Isopentenyl diphosphate => all-trans-Hexaprenyl diphosphate + 3 Diphosphate | cytosol | 2.5.1.83 | - | -
isopentenyl-diphosphateNAD(P)+ oxidoreductase | 1-hydroxy-2-methyl-2-(E)-butenyl 4-diphosphate + H+ + NADPH => H2O + Isopentenyl diphosphate + NADP+ | cytosol | 1.17.1.2 | BRESU_RS13570 | -
geranylgeranyltransferase | 2 2-trans,6-trans,10-trans-geranylgeranyl diphosphate(3-) <=> Prephytoene diphosphate + Diphosphate | cytosol | 2.5.1.32 | BRESU_RS11310 | -
geranylgeranyltransferase | Prephytoene diphosphate <=> Phytoene + Diphosphate | cytosol | 2.5.1.32 | BRESU_RS11310 | -
geranylgeranyltransferase | Prephytoene diphosphate <=> 15-cis-Phytoene + Diphosphate | cytosol | 2.5.1.32 | BRESU_RS11310 | -
solanesyl-diphosphate:4-hydroxybenzoate nonaprenyltransferase | 4-hydroxybenzoate + all-trans-Nonaprenyl diphosphate; solanesyl diphosphate <=> Nonaprenyl-4-hydroxybenzoate + Diphosphate | cytosol | - | BRESU_RS04555 | -

Genes: BRESU_RS13840, BRESU_RS13570, BRESU_RS12415, BRESU_RS13925, BRESU_RS11310, BRESU_RS01580, BRESU_RS08820, BRESU_RS04555

Subsystem: Terpenoid backbone biosynthesis